Pyruvate fermentation to lactate in Eutrema halophilum

Class: Fermentation. Proteins placed by automatic annotation (unreviewed entries).

Sub-pathway: (S)-lactate from pyruvate
Step 1 of 1: L-lactate dehydrogenase (EC 1.1.1.27). Genes: E4MWV3
  (S)-lactate + NAD(+) = pyruvate + NADH + H(+) [RHEA:23444]
